UMP biosynthesis via salvage pathway in Flavobacterium johnsoniae

Class: Pyrimidine metabolism. Proteins placed by automatic annotation (unreviewed entries).

Sub-pathway: UMP from uridine
Step 1 of 1: uridine/cytidine kinase (EC 2.7.1.48). Genes: BKM63_01395 (A0A1J7CQV0)
  cytidine + ATP = CMP + ADP + H(+) [RHEA:24674]
  uridine + ATP = UMP + ADP + H(+) [RHEA:16825]
